Organism: Triticum dicoccoides
Source: MapMan bin assignment (PLAZA 5.0)

Genes assigned to this bin (2):
- LOC119287127 (membralin-like protein At1g60995)
- LOC119294570 (membralin-like protein At1g60995)

MapMan bin: Lipid metabolism > phytosterol biosynthesis > phytosterol homeostasis > regulatory protein (HISE1)
Identifier: 5.5.5.1
Parent bin: Lipid metabolism > phytosterol biosynthesis > phytosterol homeostasis
